L-phenylalanine degradation in Enterovirga aerilata

Class: Amino-acid degradation. Proteins placed by automatic annotation (unreviewed entries).

Sub-pathway: acetoacetate and fumarate from L-phenylalanine
Step 4 of 6: homogentisate 1,2-dioxygenase (EC 1.13.11.5). Genes: hmgA (HJG44_04150, A0A849I2K8)
  homogentisate + O2 = 4-maleylacetoacetate + H(+) [RHEA:15449]

Not placed at a step:
Other members. Genes: fahA (HJG44_04155, A0A849HWV8)
